AGORA2 Gordonia terrae NBRC 100016: Histidine metabolism
Organism: Gordonia terrae NBRC 100016
17 reactions and 46 genes.
Reactions are grouped by the subsystem they have in other AGORA2 strains.

- ATP + 5-Phospho-alpha-D-ribose 1-diphosphate → Diphosphate + 1-(5-Phosphoribosyl)-ATP in the cytoplasm. ATP phosphoribosyltransferase (EC 2.4.2.17), encoded by 1089454.3.612_1.peg.
- Water + 1-(5-Phosphoribosyl)-ATP → proton + Diphosphate + 1-(5-Phosphoribosyl)-AMP in the cytoplasm. phosphoribosyl-ATP pyrophosphatase (EC 3.6.1.31), encoded by 1089454.3.613_4.peg.
- Water + 1-(5-Phosphoribosyl)-AMP → 1-(5-Phosphoribosyl)-5-[(5-phosphoribosylamino)methylideneamino]imidazole-4-carboxamide in the cytoplasm. phosphoribosyl-AMP cyclohydrolase (EC 3.5.4.19), encoded by 1089454.3.2575_5.peg.
- 1-(5-Phosphoribosyl)-5-[(5-phosphoribosylamino)methylideneamino]imidazole-4-carboxamide ⇌ 5-[(5-phospho-1-deoxyribulos-1-ylamino)methylideneamino]-1-(5-phosphoribosyl)imidazole-4-carboxamide in the cytoplasm. 1-(5-phosphoribosyl)-5-[(5-phosphoribosylamino)methylideneamino)imidazole-4-carboxamide isomerase (EC 5.3.1.16), encoded by 1089454.3.2578_6.peg.
- L-glutamine + 5-[(5-phospho-1-deoxyribulos-1-ylamino)methylideneamino]-1-(5-phosphoribosyl)imidazole-4-carboxamide → 5-Amino-1-(5-Phospho-D-ribosyl)imidazole-4-carboxamide + D-erythro-1-(Imidazol-4-yl)glycerol 3-phosphate + L-glutamate + proton in the cytoplasm. Imidazole-glycerol-3-phosphate synthase (EC 2.4.2.-), encoded by 1089454.3.2580_7.peg.
- D-erythro-1-(Imidazol-4-yl)glycerol 3-phosphate → Water + 3-(Imidazol-4-yl)-2-oxopropyl phosphate in the cytoplasm. imidazoleglycerol-phosphate dehydratase (EC 4.2.1.19), encoded by 1089454.3.2581_8.peg.
- 2-Oxoglutarate + L-Histidinol phosphate ⇌ L-glutamate + 3-(Imidazol-4-yl)-2-oxopropyl phosphate in the cytoplasm. Histidinol-phosphate aminotransferase (EC 2.6.1.9), encoded by 1089454.3.2582_9.peg.
- Water + N-Formyl-L-glutamate ⇌ Formate + L-glutamate in the cytoplasm. Nforglu[c] amidohydrolase (EC 3.5.1.68), encoded by g.241256.CDS.519 or g.241256.CDS.1847 or g.241256.CDS.4565 or g.241256.CDS.4999.
- Water + L-Histidinol phosphate → L-Histidinol + hydrogenphosphate in the cytoplasm. histidinol-phosphatase (EC 3.1.3.15), encoded by 1089454.3.2577_12.peg or 1089454.3.5035_12.peg.
- Water + L-Histidinol + 2 Nicotinamide adenine dinucleotide → 3 proton + L-histidine + 2 Nicotinamide adenine dinucleotide - reduced in the cytoplasm. histidinol dehydrogenase (EC 1.1.1.23), encoded by 1089454.3.2583_15.peg.
- proton + L-histidine → Carbon dioxide + Histamine in the cytoplasm. Histidine Decarboxylase (EC 4.1.1.22, 4.1.1.28), encoded by g.241256.CDS.904.
- L-Histidinol + Nicotinamide adenine dinucleotide ⇌ proton + L-Histidinal + Nicotinamide adenine dinucleotide - reduced in the cytoplasm. L-histidinol:NAD+ oxidoreductase, encoded by g.241256.CDS.1921 or g.241256.CDS.1921.
- Water + L-Histidinal + Nicotinamide adenine dinucleotide → 2 proton + L-histidine + Nicotinamide adenine dinucleotide - reduced in the cytoplasm. L-histidinal:NAD+ oxidoreductase, encoded by g.241256.CDS.1921 or g.241256.CDS.1921.
- Water + imidazole-4-acetaldehyde + Nicotinamide adenine dinucleotide → 2 proton + imidazol-4-ylacetate + Nicotinamide adenine dinucleotide - reduced in the cytoplasm. Imidazole Acetaldeyde Dehydrogenase (EC 1.2.1.3), encoded by g.241256.CDS.4501 or g.241256.CDS.1283 or g.241256.CDS.1808 or g.241256.CDS.1568 or g.241256.CDS.921 or g.241256.CDS.5039 or g.241256.CDS.2064 or g.241256.CDS.1953 or g.241256.CDS.1221 or g.241256.CDS.2965 or g.241256.CDS.2237 or g.241256.CDS.2871 or g.241256.CDS.3767 or g.241256.CDS.2638 or g.241256.CDS.3477 or g.241256.CDS.4691 or g.241256.CDS.2956 or g.241256.CDS.809 or g.241256.CDS.3522 or g.241256.CDS.4291 or g.241256.CDS.3072 or g.241256.CDS.1169 or g.241256.CDS.4252 or g.241256.CDS.3574 or g.241256.CDS.4733.
- Water + Indole-3-acetamide → indole-3-acetate + Ammonium in the cytoplasm. iad[c] amidohydrolase (EC 3.5.1.4), encoded by g.241256.CDS.3428 or g.241256.CDS.4102 or g.241256.CDS.3591.
- 4-Imidazolone-5-propanoate + Water → N-Formimidoyl-L-glutamate + proton in the cytoplasm. Imidazolonepropionase (EC 3.5.2.7), encoded by g.241256.CDS.2589.
- N-Formimidoyl-L-glutamate + Water + proton → Formamide + L-glutamate in the cytoplasm. formimidoylglutamase (EC 3.5.3.8), encoded by g.241256.CDS.1732.

Genes: 1089454.3.612_1.peg, g.241256.CDS.1732, g.241256.CDS.904, 1089454.3.2583_15.peg, g.241256.CDS.1921, 1089454.3.2577_12.peg, 1089454.3.5035_12.peg, 1089454.3.2582_9.peg, 1089454.3.2580_7.peg, 1089454.3.2581_8.peg, g.241256.CDS.4501, g.241256.CDS.1283, g.241256.CDS.1808, g.241256.CDS.1568, g.241256.CDS.921, g.241256.CDS.5039, g.241256.CDS.2064, g.241256.CDS.1953, g.241256.CDS.1221, g.241256.CDS.2965, g.241256.CDS.2237, g.241256.CDS.2871, g.241256.CDS.3767, g.241256.CDS.2638, g.241256.CDS.3477, g.241256.CDS.4691, g.241256.CDS.2956, g.241256.CDS.809, g.241256.CDS.3522, g.241256.CDS.4291, g.241256.CDS.3072, g.241256.CDS.1169, g.241256.CDS.4252, g.241256.CDS.3574, g.241256.CDS.4733, g.241256.CDS.3428, g.241256.CDS.4102, g.241256.CDS.3591, g.241256.CDS.2589, g.241256.CDS.519, g.241256.CDS.1847, g.241256.CDS.4565, g.241256.CDS.4999, 1089454.3.2575_5.peg, 1089454.3.613_4.peg, 1089454.3.2578_6.peg